5-phospho-alpha-D-ribose 1-diphosphate biosynthesis in Actinocorallia herbida

Class: Metabolic intermediate biosynthesis. Proteins placed by automatic annotation (unreviewed entries).

Sub-pathway: 5-phospho-alpha-D-ribose 1-diphosphate from D-ribose 5-phosphate (route I)
Step 1 of 1: ribose-phosphate diphosphokinase (EC 2.7.6.1). Genes: prs (EDD29_0201, A0A3N1CPS2)
  D-ribose 5-phosphate + ATP = 5-phospho-alpha-D-ribose 1-diphosphate + AMP + H(+) [RHEA:15609]
